Type I polyketide structures - Kitasatospora setae
KEGG pathway ksk01052
Organism: Kitasatospora setae (Prokaryotes > Bacteria > Actinomycetota > Kitasatospora)
Projected from a reference pathway through KEGG orthologs, so not all of it need apply to this organism.
Class: Metabolism > Metabolism of terpenoids and polyketides

## Genes
bfmB (KSE_73490): methoxymalonate biosynthesis protein [K16024]
bfmC (KSE_73500): methoxymalonate biosynthesis protein [K16025]
bfmD (KSE_73510): methoxymalonate biosynthesis protein [K16026; EC 1.2.99.11]
bfmE (KSE_73520): methoxymalonate biosynthesis protein [K16027]
bfmF (KSE_73530): methoxymalonate biosynthesis protein [K16028]
